Phospholipid metabolism in Croceimicrobium hydrocarbonivorans

Class: Lipid metabolism. Proteins placed by automatic annotation (unreviewed entries).

Member: acyl phosphate:glycerol-3-phosphate acyltransferase (EC 2.3.1.275). Genes: plsY (H4K34_13955, A0A7H0VCM4)
  an acyl phosphate + sn-glycerol 3-phosphate = a 1-acyl-sn-glycero-3-phosphate + phosphate [RHEA:34075]
Member: phosphate acyltransferase (EC 2.3.1.274). Genes: plsX (H4K34_07735, A0A7H0VJ23)
  a fatty acyl-[ACP] + phosphate = an acyl phosphate + holo-[ACP] [RHEA:42292]
